ACYP1: predicted functional interactions
Reactome functional interaction network. Organism: Homo sapiens.

- ACYP1 has a predicted functional interaction (classifier score) with ACYP2 (0.93).